# Carbon fixation in photosynthetic organisms - Rickettsia parkeri
KEGG pathway rpp00710
Organism: Rickettsia parkeri (Prokaryotes > Bacteria > Alphaproteobacteria > Rickettsia)
Genes are placed on KEGG's reference pathway by orthology. The organism may not use every step.
Class: Metabolism > Energy metabolism

CAM (Crassulacean acid metabolism), light (module M00169, complete in this genome):
Step 1: (S)-Malate <=> Pyruvate + CO2. (S)-Malate + NADP+ <=> Pyruvate + CO2 + NADPH + H+ (R00216, EC 1.1.1.40). Catalysed by malate dehydrogenase (oxaloacetate-decarboxylating)(NADP+): MC1_02870.
Step 2: Pyruvate => Phosphoenolpyruvate. ATP + Pyruvate + Orthophosphate <=> AMP + Phosphoenolpyruvate + Diphosphate (R00206, EC 2.7.9.1). Catalysed by pyruvate, orthophosphate dikinase: MC1_03790.

Further reactions:
D-Ribose 5-phosphate <=> D-Ribulose 5-phosphate (R01056, EC 5.3.1.6). Catalysed by ribose 5-phosphate isomerase B: MC1_02265.
Oxaloacetate => (S)-Malate. (S)-Malate + NAD+ <=> Oxaloacetate + NADH + H+ (R00342, EC 1.1.1.37). Catalysed by malate dehydrogenase: MC1_02935.

Modules complete in this genome:
CAM (Crassulacean acid metabolism), light (M00169)
